Pathway: Glycerophospholipid metabolism - Panthera tigris altaica (Amur tiger)
KEGG pathway ptg00564
Organism: Panthera tigris altaica (Amur tiger) (Eukaryotes > Animals > Mammals > Carnivora)
Projected from a reference pathway through KEGG orthologs, so not all of it need apply to this organism.
Class: Metabolism > Lipid metabolism

## Phosphatidylcholine (PC) biosynthesis, choline => PC (module M00090, complete in this genome)
1. Choline => Choline phosphate. ATP + Choline <=> ADP + Choline phosphate (R01021, EC 2.7.1.32). Catalysed by choline/ethanolamine kinase: CHKB (102953166), CHKA (102969217).
2. Choline phosphate => CDP-choline. CTP + Choline phosphate <=> Diphosphate + CDP-choline (R01890, EC 2.7.7.15). Catalysed by choline-phosphate cytidylyltransferase: PCYT1B (102949507), PCYT1A (102964557).
3. CDP-choline => Phosphatidylcholine. CDP-choline + 1,2-Diacyl-sn-glycerol <=> CMP + Phosphatidylcholine (R01321, EC 2.7.8.2). Catalysed by diacylglycerol cholinephosphotransferase: CHPT1 (102961960); choline/ethanolamine phosphotransferase: CEPT1 (102967463).

## Phosphatidylcholine (PC) biosynthesis, PE => PC (module M00091, complete in this genome)
1. Phosphatidylethanolamine => Phosphatidyl-N-methylethanolamine. S-Adenosyl-L-methionine + Phosphatidylethanolamine <=> S-Adenosyl-L-homocysteine + Phosphatidyl-N-methylethanolamine (R02056, EC 2.1.1.17). Catalysed by phosphatidylethanolamine/phosphatidyl-N-methylethanolamine N-methyltransferase: PEMT (102954031).
2. Phosphatidyl-N-methylethanolamine => Phosphatidyl-N-dimethylethanolamine. S-Adenosyl-L-methionine + Phosphatidyl-N-methylethanolamine <=> S-Adenosyl-L-homocysteine + Phosphatidyl-N-dimethylethanolamine (R03424, EC 2.1.1.71). Catalysed by phosphatidylethanolamine/phosphatidyl-N-methylethanolamine N-methyltransferase: PEMT.
3. Phosphatidyl-N-dimethylethanolamine => Phosphatidylcholine. S-Adenosyl-L-methionine + Phosphatidyl-N-dimethylethanolamine <=> S-Adenosyl-L-homocysteine + Phosphatidylcholine (R01320, EC 2.1.1.71). Catalysed by phosphatidylethanolamine/phosphatidyl-N-methylethanolamine N-methyltransferase: PEMT.

## Phosphatidylethanolamine (PE) biosynthesis, ethanolamine => PE (module M00092, complete in this genome)
1. Ethanolamine => Ethanolamine phosphate. ATP + Ethanolamine <=> ADP + Ethanolamine phosphate (R01468, EC 2.7.1.82). Catalysed by ethanolamine kinase: ETNK2 (102955335), ETNK1 (102960257); choline/ethanolamine kinase: CHKB, CHKA.
2. Ethanolamine phosphate => CDP-ethanolamine. CTP + Ethanolamine phosphate <=> Diphosphate + CDP-ethanolamine (R02038, EC 2.7.7.14). Catalysed by ethanolamine-phosphate cytidylyltransferase: PCYT2 (102953774).
3. CDP-ethanolamine => Phosphatidylethanolamine. CDP-ethanolamine + 1,2-Diacyl-sn-glycerol <=> CMP + Phosphatidylethanolamine (R02057, EC 2.7.8.1). Catalysed by ethanolaminephosphotransferase: SELENOI (102965618); choline/ethanolamine phosphotransferase: CEPT1.

## Phosphatidylethanolamine (PE) biosynthesis, PA => PS => PE (module M00093, partly present)
1. Phosphatidate => CDP-diacylglycerol. CTP + Phosphatidate <=> Diphosphate + CDP-diacylglycerol (R01799, EC 2.7.7.41). Catalysed by phosphatidate cytidylyltransferase: CDS2 (102954588), CDS1 (102963708).
2. CDP-diacylglycerol => Phosphatidylserine. Reaction R01800. No gene is listed for this step.
3. Phosphatidylserine => Phosphatidylethanolamine. Phosphatidylserine <=> Phosphatidylethanolamine + CO2 (R02055, EC 4.1.1.65). Catalysed by phosphatidylserine decarboxylase: PISD (102953791).

## Further reactions
- Choline => Acetylcholine. Acetyl-CoA + Choline <=> CoA + Acetylcholine (R01023, EC 2.3.1.6). Catalysed by choline O-acetyltransferase: CHAT (102955228).
- Acetylcholine => Choline. Acetylcholine + H2O <=> Choline + Acetate (R01026, EC 3.1.1.7). Catalysed by acetylcholinesterase: ACHE (102948945).
- Phosphatidylcholine => Phosphatidate. Phosphatidylcholine + H2O <=> Phosphatidate + Choline (R01310, EC 3.1.4.4). Catalysed by phospholipase D1/2: PLD1 (102962016), PLD2 (102971823); phospholipase D3/4: PLD3 (102955535).
- Phosphatidate => 1,2-Diacyl-sn-glycerol. Phosphatidate + H2O <=> 1,2-Diacyl-sn-glycerol + Orthophosphate (R02239, EC 3.1.3.4). Catalysed by phospholipid phosphatase: PLPP1 (102971478), PLPP3 (102971527), PLPP2 (102971652); phosphatidate phosphatase LPIN: LPIN1 (102950762), LPIN3 (102953367), LPIN2 (102972500); diacylglycerol diphosphate phosphatase / phosphatidate phosphatase: PLPP4 (102948552), PLPP5 (102961571).
- 1,2-Diacyl-sn-glycerol => Phosphatidate. ATP + 1,2-Diacyl-sn-glycerol <=> ADP + Phosphatidate (R02240, EC 2.7.1.107). Catalysed by diacylglycerol kinase (ATP): DGKE (102949131), DGKH (102953527), DGKB (102953615), DGKZ (102955021), DGKI (102955413), DGKA (102958925), DGKQ (102960474), DGKG (102963006), DGKK (102971423), DGKD (102972280).
- Phosphatidylcholine => 1-Acyl-sn-glycero-3-phosphocholine. Phosphatidylcholine + H2O <=> 1-Acyl-sn-glycero-3-phosphocholine + Fatty acid (R01315, EC 3.1.1.4). Catalysed by secretory phospholipase A2: PLA2G3 (102951081), PLA2G2C (102955993), PLA2G2F (102956283), PLA2G2D (102956556), PLA2G5 (102957111), PLA2G2E (102957589), PLA2G1B (102958779), PLA2G12B (102969127), 102970253; phospholipase B1, membrane-associated: PLB1 (102970451); cytosolic phospholipase A2: PLA2G4A (102948969), PLA2G4B (102959018), PLA2G4E (102959667), PLA2G4F (102959937), PLA2G4D (102964036); calcium-independent phospholipase A2: PLA2G6 (102968751); HRAS-like suppressor 3: PLA2G16 (102962180).
- 1-Acyl-sn-glycero-3-phosphocholine => Phosphatidylcholine. Acyl-CoA + 1-Acyl-sn-glycero-3-phosphocholine <=> CoA + Phosphatidylcholine (R01318, EC 2.3.1.23). Catalysed by lysophosphatidylcholine acyltransferase / lyso-PAF acetyltransferase: LPCAT2 (102959706), LPCAT1 (102971071); lysophospholipid acyltransferase: LPCAT4 (102949323); lysophospholipid acyltransferase 5: LPCAT3 (102949335).
- Phosphatidylcholine => 2-Acyl-sn-glycero-3-phosphocholine. Phosphatidylcholine + H2O <=> 2-Acyl-sn-glycero-3-phosphocholine + Fatty acid (R01316, EC 3.1.1.32). Catalysed by HRAS-like suppressor 3: PLA2G16.
- Phosphatidylcholine => 1-Acyl-sn-glycero-3-phosphocholine. Phosphatidylcholine + Sterol <=> 1-Acyl-sn-glycero-3-phosphocholine + Steryl ester (R02114, EC 2.3.1.43). Catalysed by lecithin-cholesterol acyltransferase: LCAT (102970547).
- 1-Acyl-sn-glycero-3-phosphocholine => sn-Glycero-3-phosphocholine. 1-Acyl-sn-glycero-3-phosphocholine + H2O <=> sn-Glycero-3-phosphocholine + Fatty acid (R02746, EC 3.1.1.5). Catalysed by lysophospholipase I: LYPLA1 (102954106); lysophospholipase III: PLA2G15 (102949227); phospholipase B1, membrane-associated: PLB1; lysophospholipid hydrolase: PNPLA6 (102952383), PNPLA7 (102972030).
- sn-Glycero-3-phosphocholine => sn-Glycerol 3-phosphate + Choline. sn-Glycero-3-phosphocholine + H2O <=> Choline + sn-Glycerol 3-phosphate (R01030, EC 3.1.4.2). Catalysed by glycerophosphocholine phosphodiesterase GPCPD1: GPCPD1 (102966968); glycerophosphocholine phosphodiesterase: GDPD5 (102949198).
- sn-Glycerol 3-phosphate <=> Glycerone phosphate. sn-Glycerol 3-phosphate + NAD+ <=> Glycerone phosphate + NADH + H+ (R00842, EC 1.1.1.8). Catalysed by glycerol-3-phosphate dehydrogenase (NAD+): GPD1L (102953262), GPD1 (102961238).
- Glycerone phosphate => Acylglycerone phosphate. Acyl-CoA + Glycerone phosphate <=> CoA + Acylglycerone phosphate (R01013, EC 2.3.1.42). Catalysed by glyceronephosphate O-acyltransferase: GNPAT (102968870).
- 1-Acyl-sn-glycerol 3-phosphate => Phosphatidate. Phosphatidate + CoA <=> 1-Acyl-sn-glycerol 3-phosphate + Acyl-CoA (R02241, EC 2.3.1.51). Catalysed by lysophosphatidate acyltransferase: AGPAT2 (102957012), AGPAT1 (102964663); lysocardiolipin and lysophospholipid acyltransferase: LCLAT1 (102967425); lysophospholipid acyltransferase 1/2: MBOAT1 (102948667), MBOAT2 (102952343); lysophosphatidic acid acyltransferase / lysophosphatidylinositol acyltransferase: AGPAT4 (102963538), AGPAT3 (102968781); lysophosphatidiate acyltransferase: AGPAT5 (102963863).
- sn-Glycerol 3-phosphate <=> Glycerone phosphate. sn-Glycerol 3-phosphate + FAD <=> Glycerone phosphate + FADH2 (R00848, EC 1.1.5.3). Catalysed by glycerol-3-phosphate dehydrogenase: GPD2 (102957949).
- sn-Glycerol 3-phosphate => 1-Acyl-sn-glycerol 3-phosphate. sn-Glycerol 3-phosphate + Acyl-CoA <=> 1-Acyl-sn-glycerol 3-phosphate + CoA (R00851, EC 2.3.1.15). Catalysed by glycerol-3-phosphate O-acyltransferase 1/2: GPAT2 (102963094), GPAM (102964153); glycerol-3-phosphate O-acyltransferase 3/4: GPAT3 (102962099), GPAT4 (102966719).
- CDP-glycerol => sn-Glycerol 3-phosphate. CDP-glycerol + H2O <=> CMP + sn-Glycerol 3-phosphate (R00855, EC 3.6.1.16). Catalysed by manganese-dependent ADP-ribose/CDP-alcohol diphosphatase: ADPRM (102965979).
- Phosphatidylcholine => Phosphatidylserine. Phosphatidylcholine + L-Serine <=> Phosphatidylserine + Choline (R07377). Catalysed by phosphatidylserine synthase 1: PTDSS1 (102959240).
- Phosphatidylserine => 2-Acyl-sn-glycero-3-phosphoserine. Phosphatidylserine + H2O <=> 2-Acyl-sn-glycero-3-phosphoserine + Fatty acid (R04034, EC 3.1.1.111, 3.1.1.32). Catalysed by phosphatidylserine sn-1 acylhydrolase: 102963545; HRAS-like suppressor 3: PLA2G16.
- 2-Acyl-sn-glycero-3-phosphocholine => sn-Glycero-3-phosphocholine. 2-Acyl-sn-glycero-3-phosphocholine + H2O <=> sn-Glycero-3-phosphocholine + Fatty acid (R02747, EC 3.1.1.5). Catalysed by lysophospholipase II: LYPLA2 (102965603); phospholipase B1, membrane-associated: PLB1; lysophospholipid hydrolase: PNPLA6, PNPLA7.
- Phosphatidylethanolamine => Phosphatidate. Phosphatidylethanolamine + H2O <=> Ethanolamine + Phosphatidate (R02051, EC 3.1.4.4). Catalysed by phospholipase D1/2: PLD1, PLD2; phospholipase D3/4: PLD3.
- Phosphatidylethanolamine => Ethanolamine phosphate + 1,2-Diacyl-sn-glycerol. Phosphatidylethanolamine + H2O <=> 1,2-Diacyl-sn-glycerol + Ethanolamine phosphate (R02052, EC 3.1.4.62). Catalysed by sphingomyelin synthase / ceramide phosphoethanolamine synthase / phosphatidylethanolamine phospholipase C: SGMS1 (102957023), SGMS2 (102970893); ceramide phosphoethanolamine synthase / phosphatidylethanolamine phospholipase C: SAMD8 (102951634).
- Ethanolamine phosphate => Acetaldehyde. Ethanolamine phosphate + H2O <=> Acetaldehyde + Ammonia + Orthophosphate (R00748, EC 4.2.3.2). Catalysed by ethanolamine-phosphate phospho-lyase: ETNPPL (102968560).
- Phosphatidylethanolamine => 1-Acyl-sn-glycero-3-phosphoethanolamine. Phosphatidylethanolamine + H2O <=> 1-Acyl-sn-glycero-3-phosphoethanolamine + Fatty acid (R02053, EC 3.1.1.4). Catalysed by secretory phospholipase A2: PLA2G3, PLA2G2C, PLA2G2F, PLA2G2D, PLA2G5, PLA2G2E, PLA2G1B, PLA2G12B, 102970253; phospholipase B1, membrane-associated: PLB1; cytosolic phospholipase A2: PLA2G4A, PLA2G4B, PLA2G4E, PLA2G4F, PLA2G4D; calcium-independent phospholipase A2: PLA2G6; HRAS-like suppressor 3: PLA2G16.
- 1-Acyl-sn-glycero-3-phosphoethanolamine => sn-Glycero-3-phosphoethanolamine. 1-Acyl-sn-glycero-3-phosphoethanolamine + H2O <=> Fatty acid + sn-Glycero-3-phosphoethanolamine (R03416, EC 3.1.1.5). Catalysed by lysophospholipase I: LYPLA1; phospholipase B1, membrane-associated: PLB1; lysophospholipid hydrolase: PNPLA6, PNPLA7.
- sn-Glycero-3-phosphoethanolamine => Ethanolamine + sn-Glycerol 3-phosphate. sn-Glycero-3-phosphoethanolamine + H2O <=> Ethanolamine + sn-Glycerol 3-phosphate (R01470, EC 3.1.4.2). Catalysed by glycerophosphocholine phosphodiesterase GPCPD1: GPCPD1; glycerophosphocholine phosphodiesterase: GDPD5.
- 1-Acyl-sn-glycero-3-phosphoethanolamine => Phosphatidylethanolamine. Phosphatidylethanolamine + CoA <=> 1-Acyl-sn-glycero-3-phosphoethanolamine + Acyl-CoA (R04480, EC 2.3.1.23). Catalysed by lysophospholipid acyltransferase: LPCAT4; lysophospholipid acyltransferase 5: LPCAT3; lysophospholipid acyltransferase 1/2: MBOAT1, MBOAT2.
- Phosphatidylethanolamine => 2-Acyl-sn-glycero-3-phosphoethanolamine. Phosphatidylethanolamine + H2O <=> 2-Acyl-sn-glycero-3-phosphoethanolamine + Fatty acid (R02054, EC 3.1.1.32). Catalysed by HRAS-like suppressor 3: PLA2G16.
- 2-Acyl-sn-glycero-3-phosphoethanolamine => sn-Glycero-3-phosphoethanolamine. 2-Acyl-sn-glycero-3-phosphoethanolamine + H2O <=> Fatty acid + sn-Glycero-3-phosphoethanolamine (R03417, EC 3.1.1.5). Catalysed by lysophospholipase II: LYPLA2; phospholipase B1, membrane-associated: PLB1; lysophospholipid hydrolase: PNPLA6, PNPLA7.
- Phosphatidylethanolamine => Phosphatidylserine. Phosphatidylethanolamine + L-Serine <=> Phosphatidylserine + Ethanolamine (R07376, EC 2.7.8.29). Catalysed by phosphatidylserine synthase 2: PTDSS2 (102951536).
- CDP-diacylglycerol => Phosphatidylglycerophosphate. CDP-diacylglycerol + sn-Glycerol 3-phosphate <=> CMP + Phosphatidylglycerophosphate (R01801, EC 2.7.8.5). Catalysed by CDP-diacylglycerol---glycerol-3-phosphate 3-phosphatidyltransferase: PGS1 (102951421).
- CDP-diacylglycerol + Phosphatidylglycerol => Cardiolipin. Phosphatidylglycerol + CDP-diacylglycerol <=> Cardiolipin + CMP (R02030, EC 2.7.8.41). Catalysed by cardiolipin synthase (CMP-forming): CRLS1 (102970169).
- Monolysocardiolipin => Cardiolipin. Acyl-CoA + Monolysocardiolipin <=> CoA + Cardiolipin (R09037, EC 2.3.1.-). Catalysed by monolysocardiolipin acyltransferase: TAZ (102958052); lysocardiolipin and lysophospholipid acyltransferase: LCLAT1.
- CDP-diacylglycerol => 1-Phosphatidyl-D-myo-inositol. CDP-diacylglycerol + myo-Inositol <=> CMP + 1-Phosphatidyl-D-myo-inositol (R01802, EC 2.7.8.11). Catalysed by CDP-diacylglycerol--inositol 3-phosphatidyltransferase: CDIPT (102959250).
- 1-Acylglycerophosphoinositol => 1-Phosphatidyl-D-myo-inositol. Acyl-CoA + 1-Acylglycerophosphoinositol <=> CoA + 1-Phosphatidyl-D-myo-inositol (R09034, EC 2.3.1.-). Catalysed by lysocardiolipin and lysophospholipid acyltransferase: LCLAT1; lysophospholipid acyltransferase 7: MBOAT7 (102958474); lysophosphatidic acid acyltransferase / lysophosphatidylinositol acyltransferase: AGPAT4, AGPAT3.
- 1-Acyl-sn-glycero-3-phosphoserine => Phosphatidylserine. Acyl-CoA + 1-Acyl-sn-glycero-3-phosphoserine <=> CoA + Phosphatidylserine (R09035, EC 2.3.1.-). Catalysed by lysophospholipid acyltransferase: LPCAT4; lysophospholipid acyltransferase 5: LPCAT3; lysophospholipid acyltransferase 1/2: MBOAT1, MBOAT2.
- 1-Acyl-sn-glycero-3-phosphoglycerol => Phosphatidylglycerol. Acyl-CoA + 1-Acyl-sn-glycero-3-phosphoglycerol <=> CoA + Phosphatidylglycerol (R09036, EC 2.3.1.-). Catalysed by lysophosphatidylcholine acyltransferase / lyso-PAF acetyltransferase: LPCAT2, LPCAT1; lysophospholipid acyltransferase: LPCAT4; lysocardiolipin and lysophospholipid acyltransferase: LCLAT1; lysophosphatidylglycerol acyltransferase 1: LPGAT1 (102949265).

## Modules complete in this genome
- Phosphatidylcholine (PC) biosynthesis, choline => PC (M00090)
- Phosphatidylcholine (PC) biosynthesis, PE => PC (M00091)
- Phosphatidylethanolamine (PE) biosynthesis, ethanolamine => PE (M00092)
